Organism: Petunia axillaris
Source: MapMan bin assignment (PLAZA 5.0)

Genes assigned to this bin (1):
- Peaxi162Scf00452g00336

MapMan bin: Lipid metabolism > lipid degradation > fatty acid degradation > auxiliary degradation activities > dienoyl-CoA reductase
Identifier: 5.7.3.5.3
Parent bin: Lipid metabolism > lipid degradation > fatty acid degradation > auxiliary degradation activities
